A KEGG organism pathway
Organism: Pseudescherichia vulneris (Prokaryotes > Bacteria > Enterobacteria > Pseudescherichia)
Genes are placed on KEGG's reference pathway by orthology. The organism may not use every step.
Only part of this genome's gene assignments is listed here.

## Reactions
* 5-Fluoromuconolactone => 2-Maleylacetate. 5-Fluoromuconolactone + H2O <=> 2-Maleylacetate + Hydrofluoric acid (R08120, EC 3.1.1.45). Catalysed by carboxymethylenebutenolidase: LMA04_08845, LMA04_13390.
* 4-Fluoromuconolactone => 2-Maleylacetate. 4-Fluoromuconolactone + H2O <=> 2-Maleylacetate + Hydrofluoric acid (R08121, EC 3.1.1.45). Catalysed by carboxymethylenebutenolidase: LMA04_08845, LMA04_13390.

The pathway described above: Fluorobenzoate degradation - Pseudescherichia vulneris
KEGG pathway pvj00364
Class: Metabolism > Xenobiotics biodegradation and metabolism
